Flagellar assembly - Flavihumibacter fluvii
KEGG pathway flc02040
Organism: Flavihumibacter fluvii (Prokaryotes > Bacteria > Bacteroidota > Flavihumibacter)
Projected from a reference pathway through KEGG orthologs, so not all of it need apply to this organism.
Class: Cellular Processes > Cell motility

Genes
* KJS93_10585: OmpA family protein [K02557]
* KJS93_19370: OmpA family protein [K02557]
* KJS93_00440: OmpA family protein [K02557]
* KJS93_07030: flagellar motor protein MotB [K02557]
* KJS93_07745: RNA polymerase sigma factor RpoD/SigA [K03086]
* KJS93_12045: RNA polymerase sigma factor RpoD/SigA [K03086]
* rpoN (KJS93_17445): RNA polymerase factor sigma-54 [K03092]
* rpoN (KJS93_19240): RNA polymerase factor sigma-54 [K03092]
